L-serine biosynthesis in Sphaerisporangium krabiense

Class: Amino-acid biosynthesis. Proteins placed by automatic annotation (unreviewed entries).

Sub-pathway: L-serine from 3-phospho-D-glycerate
Step 1 of 3: phosphoglycerate dehydrogenase (EC 1.1.1.95); 2-oxoglutarate reductase (EC 1.1.1.399). Genes: BJ981_003510 (A0A7W8Z5H2)
  (2R)-3-phosphoglycerate + NAD(+) = 3-phosphooxypyruvate + NADH + H(+) [RHEA:12641]
  (R)-2-hydroxyglutarate + NAD(+) = 2-oxoglutarate + NADH + H(+) [RHEA:49612]
Step 2 of 3: phosphoserine transaminase (EC 2.6.1.52). Genes: serC (BJ981_000688, A0A7W8Z029)
  O-phospho-L-serine + 2-oxoglutarate = 3-phosphooxypyruvate + L-glutamate [RHEA:14329]
  4-(phosphooxy)-L-threonine + 2-oxoglutarate = (R)-3-hydroxy-2-oxo-4-phosphooxybutanoate + L-glutamate [RHEA:16573]
Step 3 of 3: phosphoserine phosphatase (EC 3.1.3.3). Genes: BJ981_001265 (A0A7W9DNL5)
  O-phospho-D-serine + H2O = D-serine + phosphate [RHEA:24873]
  O-phospho-L-serine + H2O = L-serine + phosphate [RHEA:21208]
